MapMan bin: RNA biosynthesis > transcriptional regulation > phosphatase-type transcription factor (DBP)
Species: Arabidopsis thaliana
Database: MapMan bin assignment (MapMan store resource 532)
Identifier: 15.5.35
Parent bin: RNA biosynthesis > transcriptional regulation

Genes assigned to this bin (6):
- AT3G17250 (Protein phosphatase 2C family protein)
- AT1G48040 (Protein phosphatase 2C family protein)
- PP2CG1 (Protein phosphatase 2C family protein)
- AT3G51470 (Protein phosphatase 2C family protein)
- AT3G62260 (Protein phosphatase 2C family protein)
- DBP1 (DNA-binding protein phosphatase 1)
